Selenocysteinyl-tRNA(Sec) biosynthesis in Magnetospirillum gryphiswaldense MSR-1

Class: Aminoacyl-tRNA biosynthesis. Proteins placed by automatic annotation (unreviewed entries).

Sub-pathway: L-seryl-tRNA(Sec) from L-serine and tRNA(Sec)
Step 1 of 1: serine--tRNA ligase (EC 6.1.1.11). Genes: serS (MGMSRv2__1047, V6EYN2)
  tRNA(Sec) + L-serine + ATP = L-seryl-tRNA(Sec) + AMP + diphosphate + H(+) [RHEA:42580]
  tRNA(Ser) + L-serine + ATP = L-seryl-tRNA(Ser) + AMP + diphosphate + H(+) [RHEA:12292]
